Threonine biosynthesis in Thermanaerosceptrum fracticalcis DRI-13

Genome GCF_000746025.2 (Clostridia); 2 of 3 orthologous groups present.

- ThrB, Homoserine kinase (COG0083; EC 2.7.1.39): BR63_RS05985 (WP_034423587.1, 294 aa)
  L-homoserine + ATP = O-phospho-L-homoserine + ADP + H(+)
- ThrC, Threonine synthase (COG0498; EC 4.2.3.1): BR63_RS11840 (WP_034420373.1, 371 aa), BR63_RS18790 (WP_034420784.1, 498 aa)
  O-phospho-L-homoserine + H2O = L-threonine + phosphate
Not found in this genome: SrkA (COG2334)
